A KEGG organism pathway
Organism: Nocardioides panacisoli (Prokaryotes > Bacteria > Actinomycetota > Nocardioides)
Projected from a reference pathway through KEGG orthologs, so not all of it need apply to this organism.

## Interactions and regulation (reference wiring, genes placed by orthology)
- Key: -> activation, -| inhibition, => induced expression, =| repressed expression, --- binding, -+- dissociation, ..> indirect effect, -/- lost interaction, ... state change.
- KUV85_07990 [MMAB] -> Cob(II)alamin (binding/association)
- Cobamide coenzyme -> scpA/KUV85_09130 [MUT]
- Cobamide coenzyme --- meaB
- meaB --- scpA/KUV85_09130 [MUT]

## Genes
- KUV85_07990: cob(I)yrinic acid a,c-diamide adenosyltransferase [K00798; EC 2.5.1.17]
- meaB (KUV85_07770): methylmalonyl Co-A mutase-associated GTPase MeaB [K07588; EC 3.6.5.-]
- meaB (KUV85_09120): methylmalonyl Co-A mutase-associated GTPase MeaB [K07588; EC 3.6.5.-]
- scpA (KUV85_09125): methylmalonyl-CoA mutase [K01847; EC 5.4.99.2]
- KUV85_09130: hypothetical protein [K01847; EC 5.4.99.2]
- metH (KUV85_04970): methionine synthase [K00548; EC 2.1.1.13]

The pathway described above: Cobalamin transport and metabolism - Nocardioides panacisoli
KEGG pathway npc04980
Class: Organismal Systems > Digestive system
